Organism: Leptospira neocaledonica. Proteins placed by automatic annotation (unreviewed entries).

Sub-pathway: S-adenosyl-L-methionine from L-methionine
Step 1 of 1: methionine adenosyltransferase (EC 2.5.1.6). Genes: metK (CH365_11280, A0A2M9ZX13)
  L-methionine + ATP + H2O = S-adenosyl-L-methionine + phosphate + diphosphate [RHEA:21080]

Pathway: S-adenosyl-L-methionine biosynthesis (amino-acid biosynthesis) in Leptospira neocaledonica.
